# Protein biosynthesis > translation initiation > Pre-Initiation Complex (PIC) module > eIF3 mRNA-to-PIC binding complex > component eIF3d

Organism: Lotus japonicus
Source: MapMan bin assignment (MapMan store resource 543)

Genes assigned to this bin (1):
- lotjagi6g1v0330800

Identifier: 17.3.1.3.4
Parent bin: Protein biosynthesis > translation initiation > Pre-Initiation Complex (PIC) module > eIF3 mRNA-to-PIC binding complex
